Salmonella enterica subsp. enterica serovar Enteritidis str. EC20111514
============================================================

Carbohydrate-active enzymes of this genome, by CAZy family (locus or protein name [GenBank protein]).
Taxonomy ID: 1412539
Lineage: cellular organisms; Bacteria; Pseudomonadati; Pseudomonadota; Gammaproteobacteria; Enterobacterales; Enterobacteriaceae; Salmonella; Salmonella enterica; Salmonella enterica subsp. enterica; Salmonella enterica subsp. enterica serovar Enteritidis
Glycoside Hydrolases (GH) in 46 proteins; GlycosylTransferases (GT) in 43 proteins; Carbohydrate Esterases (CE) in 3 proteins; Carbohydrate-Binding Modules (CBM) in 12 proteins

GH1
  AV17_16495 [AHR53440.1]
  AV17_20615 [AHR54143.1]
GH3
  AV17_12205 [AHR52710.1]
  AV17_10630 [AHR52439.1]
GH4
  AV17_23485 [AHR54606.1]
  AV17_09965 [AHR52326.1]
GH8
  AV17_19680 [AHR53985.1]
GH13
  AV17_08650 [AHR52092.1]
  AV17_24220 [AHR54735.1]
  AV17_06060 [AHR51651.1]
  AV17_19975 (MalS) [AHR54035.1]
GH18+CBM5
  AV17_00095 [AHR50643.1]
GH19
  AV17_06710 (fragment) [AHR51762.1]
GH19+CBM73
  AV17_01360 [AHR50863.1]
GH23
  AV17_14475 [AHR53087.1]
  AV17_15500 [AHR53263.1]
  AV17_25015 [AHR54855.1]
  AV17_07155 (EmtA) [AHR51836.1]
  AV17_16875 (MltC) [AHR53502.1]
GH23+CBM50+CBM50
  AV17_01500 (MltD) [AHR50885.1]
GH24
  AV17_19605 (fragment) [AHR53973.1]
  AV17_06620 [AHR51749.1]
GH31
  AV17_00230 [AHR50666.1]
  AV17_20445 [AHR54121.1]
  AV17_21960 [AHR54358.1]
GH33
  AV17_10380 [AHR52399.1]
GH37
  AV17_07170 (TreA) [AHR51839.1]
  AV17_19595 (TreF) [AHR53971.1]
GH43
  AV17_00875 [AHR50775.1]
GH73
  AV17_19965 [AHR54034.1]
  AV17_10785 (FlgJ) [AHR52467.1]
GH77
  AV17_19125 (MalQ) [AHR53884.1]
GH102
  AV17_16135 (MltA) [AHR53378.1]
GH103
  AV17_15245 [AHR53215.1]
GH105
  AV17_06345 [AHR51698.1]
GH108
  AV17_00085 [AHR50641.1]
  AV17_08110 [AHR51994.1]
GH127
  AV17_20055 [AHR54050.1]
GH186
  AV17_10965 (MdoG) [AHR52499.1]
  AV17_08295 (MdoD) [AHR52027.1]
GHnc
  AV17_20735 [AHR54162.1]
GT1
  AV17_14905 [AHR53161.1]
GT2
  AV17_11930 [AHR52661.1]
  AV17_03005 [AHR51150.1]
  AV17_11780 [AHR52632.1]
  AV17_10960 [AHR52498.1]
  AV17_20225 [AHR54080.1]
  AV17_19690 (BcsA) [AHR53987.1]
  AV17_11910 [AHR52657.1]
  AV17_12875 [AHR52823.1]
  AV17_11770 [AHR52630.1]
  AV17_13440 (short fragment) [AHR52919.1]
GT4
  AV17_11855 [AHR52646.1]
  AV17_11775 [AHR52631.1]
  AV17_20300 [AHR54095.1]
  AV17_11885 [AHR52652.1]
  AV17_20260 [AHR54087.1]
  AV17_20285 [AHR54092.1]
GT5
  AV17_19230 (GlgA) [AHR53905.1]
GT8
  AV17_20275 [AHR54090.1]
  AV17_20280 [AHR54091.1]
GT9
  AV17_20305 [AHR54096.1]
  AV17_20245 [AHR54084.1]
  AV17_20250 [AHR54085.1]
GT19
  AV17_01340 (LpxB) [AHR50859.1]
GT20
  AV17_06250 [AHR51682.1]
GT26
  AV17_21440 [AHR54282.1]
GT28
  AV17_00755 (MurG) [AHR50753.1]
GT30
  AV17_20310 [AHR54097.1]
GT35
  AV17_19130 [AHR53885.1]
  AV17_19225 [AHR53904.1]
GT51
  AV17_19010 (MrcA) [AHR53864.1]
  AV17_18070 (MtgA) [AHR53704.1]
  AV17_01125 (MrcB) [AHR50818.1]
  AV17_14260 [AHR53051.1]
GT56
  AV17_21430 [AHR54280.1]
GT73
  AV17_20265 [AHR54088.1]
GT83
  AV17_12890 (ArnT) [AHR52826.1]
GT119
  AV17_00750 [AHR50752.1]
  AV17_03415 [AHR51223.1]
GT120
  AV17_21435 [AHR54281.1]
GT121
  AV17_20255 [AHR54086.1]
GTnc
  AV17_11920 [AHR52659.1]
  AV17_22760 [AHR54488.1]
CE8
  AV17_04195 [AHR51344.1]
CE9
  AV17_03670 (NagA) [AHR51259.1]
CE11
  AV17_00785 (LpxC) [AHR50759.1]
CBM34+GH13
  AV17_02170 [AHR51001.1]
CBM48+GH13
  AV17_08655 [AHR52093.1]
  AV17_19240 [AHR53907.1]
  AV17_19245 [AHR53908.1]
  AV17_08645 [AHR52091.1]
CBM50
  AV17_15745 (NlpD) [AHR53309.1]
  AV17_16420 [AHR53426.1]
  AV17_06455 [AHR51719.1]
  AV17_15025 [AHR53182.1]